Path2Models BMID000000141714: Glycolysis / Gluconeogenesis
Organism: Anoxybacillus flavithermus (strain DSM 21510 / WK1)
45 reactions and 68 genes.
The model assigns no subsystems; reactions are grouped by the KEGG pathway of their KEGG reaction, so a group may be only a fragment of its pathway. Arrows are two-way because the pipeline did not curate directions.

reaction | equation | compartment | EC | gene rule | PMID
D-fructose-1,6-bisphosphate D-glyceraldehyde-3-phosphate-lyase (glycerone-phosphate-forming) | D-fructofuranose 1,6-bisphosphate(4-) <=> D-glyceraldehyde 3-phosphate + glycerone phosphate | intracellular | 4.1.2.13 | AFLV_RS14195 [Aflv_2729] or MetaCyc_GHEO_2818_MONOMER | -
D-glyceraldehyde-3-phosphate:NAD+ oxidoreductase (phosphorylating) | H(+) + NADH(2-) + 3-phosphonato-D-glyceroyl phosphate(4-) <=> D-glyceraldehyde 3-phosphate + NAD(+) + phosphate | intracellular | 1.2.1.12, 1.2.1.13, 1.2.1.59 | AFLV_RS02970 [Aflv_0514] or gap [Aflv_2518] | -
D-glyceraldehyde-3-phosphate aldose-ketose-isomerase | glycerone phosphate <=> D-glyceraldehyde 3-phosphate | intracellular | 5.3.1.1 | tpiA [Aflv_2516] or MetaCyc_GHEO_2605_MONOMER | -
D-glyceraldehyde-3-phosphate:NADP+ oxidoreductase (phosphorylating) | H(+) + 3-phosphonato-D-glyceroyl phosphate(4-) + NADPH <=> NADP(+) + D-glyceraldehyde 3-phosphate + phosphate | intracellular | 1.2.1.13, 1.2.1.59 | AFLV_RS02970 [Aflv_0514] or gap [Aflv_2518] or MetaCyc_GHEO_589_MONOMER or MetaCyc_GHEO_2607_MONOMER | -
D-glyceraldehyde 3-phosphate:NADP+ oxidoreductase | H2O + NADP(+) + D-glyceraldehyde 3-phosphate <=> 2 H(+) + 3-phospho-D-glycerate + NADPH | intracellular | 1.2.1.9 | MetaCyc_GHEO_589_MONOMER or MetaCyc_GHEO_2607_MONOMER | -
2-Phospho-D-glycerate 2,3-phosphomutase | 3-phospho-D-glycerate <=> 2-phospho-D-glycerate | intracellular | 5.4.2.1, 5.4.2.4 | AFLV_RS07140 [Aflv_1342] or gpmI [Aflv_2515] or MetaCyc_GHEO_1413_MONOMER or MetaCyc_GHEO_2604_MONOMER | -
2-phospho-D-glycerate hydro-lyase (phosphoenolpyruvate-forming) | H2O + phosphoenolpyruvate <=> 2-phospho-D-glycerate | intracellular | 4.2.1.11 | eno [Aflv_2514] or MetaCyc_GHEO_2603_MONOMER | -
ATP:3-phospho-D-glycerate 1-phosphotransferase | 3-phosphonato-D-glyceroyl phosphate(4-) + ADP <=> 3-phospho-D-glycerate + ATP | intracellular | 2.7.2.3 | AFLV_RS13110 [Aflv_2517] or MetaCyc_GHEO_2606_MONOMER | -
Acetaldehyde:NADP+ oxidoreductase | H2O + NADP(+) + acetaldehyde <=> 2 H(+) + acetate + NADPH | intracellular | 1.2.1.3, 1.2.1.4, 1.2.1.5 | AFLV_RS01655 [Aflv_0271] or AFLV_RS06640 [Aflv_1243] or AFLV_RS06655 [Aflv_1246] or adh [Aflv_1604] | -
Acetaldehyde:NAD+ oxidoreductase | H2O + acetaldehyde + NAD(+) <=> 2 H(+) + NADH(2-) + acetate | intracellular | 1.17.1.4, 1.2.1.18, 1.2.1.19, 1.2.1.21, 1.2.1.22, 1.2.1.24, 1.2.1.28, 1.2.1.3, 1.2.1.31, 1.2.1.32, 1.2.1.36, 1.2.1.39, 1.2.1.41, 1.2.1.46, 1.2.1.47, 1.2.1.48, 1.2.1.5, 1.2.1.69, 1.2.1.8, 1.5.1.12 | AFLV_RS01655 [Aflv_0271] or AFLV_RS06640 [Aflv_1243] or AFLV_RS06655 [Aflv_1246] or adh [Aflv_1604] or MetaCyc_GHEO_321_MONOMER or MetaCyc_GHEO_1259_MONOMER or MetaCyc_GHEO_1301_MONOMER or MetaCyc_GHEO_1315_MONOMER or MetaCyc_GHEO_1318_MONOMER or MetaCyc_GHEO_1677_MONOMER | -
Acetate:CoA ligase (AMP-forming) | diphosphate(3-) + AMP + acetyl-CoA(4-) <=> CoA + acetate + ATP | intracellular | 6.2.1.1 | acsA [Aflv_0462] or mbcS [Aflv_0474] or MetaCyc_GHEO_537_MONOMER or MetaCyc_GHEO_549_MONOMER | -
Acetate:CoA ligase (ADP-forming) | CoA + acetate + ATP <=> acetyl-CoA(4-) + ADP + phosphate | intracellular | 6.2.1.13 | acsA [Aflv_0462] or mbcS [Aflv_0474] or MetaCyc_GHEO_537_MONOMER | -
acetyl-CoA:enzyme N6-(dihydrolipoyl)lysine S-acetyltransferase | dihydrolipoylprotein + acetyl-CoA(4-) <=> CoA + [Dihydrolipoyllysine-residue acetyltransferase] S-acetyldihydrolipoyllysine | intracellular | 2.3.1.12 | AFLV_RS09880 [Aflv_1892] or lpdA [Aflv_0961] or lpdA [Aflv_1891] or AFLV_RS09885 [Aflv_1893] or pdhA [Aflv_1894] | -
R03270 | H(+) + [Dihydrolipoyllysine-residue acetyltransferase] S-acetyldihydrolipoyllysine + Thiamine diphosphate <=> 2-Hydroxyethyl-ThPP + Enzyme N6-(lipoyl)lysine | intracellular | 1.2.4.1 | AFLV_RS09885 [Aflv_1893] or pdhA [Aflv_1894] or lpdA [Aflv_0961] or lpdA [Aflv_1891] or AFLV_RS09880 [Aflv_1892] | -
pyruvate:thiamin diphosphate acetaldehydetransferase (decarboxylating) | H(+) + H(+) + pyruvate + Thiamine diphosphate <=> CO(2) + 2-Hydroxyethyl-ThPP | intracellular | 1.2.4.1, 2.2.1.6, 4.1.1.1 | AFLV_RS09885 [Aflv_1893] or pdhA [Aflv_1894] or ilvB [Aflv_0591] or ilvN [Aflv_0592] or AFLV_RS06650 [Aflv_1245] or lpdA [Aflv_0961] or lpdA [Aflv_1891] or AFLV_RS09880 [Aflv_1892] or MetaCyc_GHEO_1964_MONOMER or MetaCyc_GHEO_1965_MONOMER | -
ATP:oxaloacetate carboxy-lyase (transphosphorylating;phosphoenolpyruvate-forming) | CO(2) + ADP + phosphoenolpyruvate <=> ATP + oxaloacetate | intracellular | 4.1.1.49 | pckA [Aflv_0413] or MetaCyc_GHEO_488_MONOMER | -
GTP:oxaloacetate carboxy-lyase (adding GTP;phosphoenolpyruvate-forming) | H(+) + oxaloacetate + GTP <=> CO(2) + GDP(2-) + phosphoenolpyruvate | intracellular | 4.1.1.32 | pckA [Aflv_0413] or MetaCyc_GHEO_488_MONOMER | -
pyruvate:ferredoxin 2-oxidoreductase (CoA-acetylating) | H(+) + CO(2) + reduced ferredoxin + acetyl-CoA(4-) <=> CoA + oxidized ferredoxin + pyruvate | intracellular | 1.2.7.-, 1.2.7.1 | lpdA [Aflv_0961] or lpdA [Aflv_1891] or AFLV_RS09880 [Aflv_1892] or AFLV_RS09885 [Aflv_1893] or pdhA [Aflv_1894] or pflB [Aflv_2793] | -
(S)-Lactate:NAD+ oxidoreductase | H(+) + NADH(2-) + pyruvate <=> (S)-lactate + NAD(+) | intracellular | 1.1.1.27 | AFLV_RS04840 [Aflv_0889] or MetaCyc_GHEO_965_MONOMER | -
ethanol:NAD+ oxidoreductase | H(+) + NADH(2-) + acetaldehyde <=> ethanol + NAD(+) | intracellular | 1.1.1.1, 1.1.1.6, 1.1.1.71, 1.1.1.78 | adhP [Aflv_0338] or AFLV_RS06295 [Aflv_1185] or adhE [Aflv_2814] or MetaCyc_GHEO_2903_MONOMER | -
Ethanol:NADP+ oxidoreductase | H(+) + NADPH + acetaldehyde <=> ethanol + NADP(+) | intracellular | 1.1.1.1, 1.1.1.184, 1.1.1.191, 1.1.1.2, 1.1.1.21, 1.1.1.215, 1.1.1.263, 1.1.1.265, 1.1.1.283, 1.1.1.71, 1.1.1.72, 1.1.1.79, 1.1.1.91 | adhP [Aflv_0338] or AFLV_RS06295 [Aflv_1185] or adhE [Aflv_2814] | -
ethanol:cytochrome c oxidoreductase | 2 H(+) + 2 ferrocytochrome c + acetaldehyde <=> 2 ferricytochrome c + ethanol | intracellular | 1.1.2.8 | adhP [Aflv_0338] or AFLV_RS06295 [Aflv_1185] or adhE [Aflv_2814] | -
ethanol:cytochrome c oxidoreductase | 2 H(+) + 2 a reduced cytochrome cL + acetaldehyde <=> ethanol + 2 Cytochrome cL | intracellular | 1.1.2.7 | adhP [Aflv_0338] or AFLV_RS06295 [Aflv_1185] or adhE [Aflv_2814] | -
enzyme N6-(dihydrolipoyl)lysine:NAD+ oxidoreductase | H(+) + NADH(2-) + Enzyme N6-(lipoyl)lysine <=> dihydrolipoylprotein + NAD(+) | intracellular | 1.8.1.4 | lpdA [Aflv_0961] or lpdA [Aflv_1891] or AFLV_RS08050 [Aflv_1524] or AFLV_RS08055 [Aflv_1525] or AFLV_RS05210 [Aflv_0962] or AFLV_RS05215 [Aflv_0963] or AFLV_RS05220 [Aflv_0964] or AFLV_RS09880 [Aflv_1892] or AFLV_RS09885 [Aflv_1893] or pdhA [Aflv_1894] | -
ATP:pyruvate 2-O-phosphotransferase | pyruvate + ATP <=> H(+) + ADP + phosphoenolpyruvate | intracellular | 2.7.1.40 | pyk [Aflv_0500] or ndk [Aflv_1096] or MetaCyc_GHEO_575_MONOMER | -
ITP:oxaloacetate carboxy-lyase (adding ITP; phosphoenolpyruvate-forming) | H(+) + CO(2) + phosphoenolpyruvate + IDP <=> ITP(3-) + oxaloacetate | intracellular | 4.1.1.32, 4.1.1.49 | pckA [Aflv_0413] | -
ATP:D-fructose-6-phosphate 1-phosphotransferase | H(+) + D-fructofuranose 1,6-bisphosphate(4-) + ADP <=> ATP + beta-D-fructofuranose 6-phosphate(2-) | intracellular | 2.7.1.11 | pfkA [Aflv_0499] or glpX [Aflv_2726] or MetaCyc_GHEO_574_MONOMER | -
D-Fructose-1,6-bisphosphate 1-phosphohydrolase | H2O + D-fructofuranose 1,6-bisphosphate(4-) <=> beta-D-fructofuranose 6-phosphate(2-) + phosphate | intracellular | 3.1.3.11 | glpX [Aflv_2726] or pfkA [Aflv_0499] or MetaCyc_GHEO_2815_MONOMER | -
alpha-D-Glucose 6-phosphate ketol-isomerase | beta-D-fructofuranose 6-phosphate(2-) <=> alpha-D-glucose 6-phosphate(2-) | intracellular | 5.3.1.9 | AFLV_RS12435 [Aflv_2385] or MetaCyc_GHEO_2475_MONOMER | -
Protein-N(pai)-phosphohistidine:sugar N(pai)-phosphotransferase | 2 H(+) + alpha-D-glucose 6-phosphate(2-) + Protein histidine <=> D-glucopyranose + Protein N(pi)-phospho-L-histidine | intracellular | 2.7.1.69 | AFLV_RS14485 [Aflv_2787] | -
Protein-N(pai)-phosphohistidine:sugar N(pai)-phosphotransferase | 2 H(+) + arbutin 6-phosphate + Protein histidine <=> hydroquinone O-beta-D-glucopyranoside + Protein N(pi)-phospho-L-histidine | intracellular | 2.7.1.69 | AFLV_RS14485 [Aflv_2787] | -
Protein-N(pai)-phosphohistidine:sugar N(pai)-phosphotransferase | 2 H(+) + salicin-6-phosphate + Protein histidine <=> salicin + Protein N(pi)-phospho-L-histidine | intracellular | 2.7.1.69 | AFLV_RS14485 [Aflv_2787] | -
alpha-D-Glucose 1-phosphate 1,6-phosphomutase | alpha-D-glucose 6-phosphate(2-) <=> alpha-D-glucose 1-phosphate(2-) | intracellular | 5.4.2.10, 5.4.2.2, 5.4.2.5, 5.4.2.6, 5.4.2.8 | AFLV_RS12040 [Aflv_2333] or MetaCyc_GHEO_2402_MONOMER | -
alpha-D-Glucose 6-phosphate ketol-isomerase | alpha-D-glucose 6-phosphate(2-) <=> beta-D-glucose 6-phosphate(2-) | intracellular | 5.1.3.15, 5.3.1.9 | AFLV_RS12435 [Aflv_2385] | -
D-glucose-6-phosphate aldose-ketose-isomerase | beta-D-fructofuranose 6-phosphate(2-) <=> beta-D-glucose 6-phosphate(2-) | intracellular | 5.3.1.9 | AFLV_RS12435 [Aflv_2385] or MetaCyc_GHEO_2475_MONOMER | -
ATP:beta-D-glucose 6-phosphotransferase | H(+) + beta-D-glucose 6-phosphate(2-) + ADP <=> beta-D-glucose + ATP | intracellular | 2.7.1.1, 2.7.1.2 | AFLV_RS04870 [Aflv_0895] or MetaCyc_GHEO_971_MONOMER | -
D-glucose 1-epimerase | beta-D-glucose <=> alpha-D-glucose | intracellular | 5.1.3.3 | AFLV_RS03085 [Aflv_0538] | -
ATP:alpha-D-glucose 6-phosphotransferase | H(+) + alpha-D-glucose 6-phosphate(2-) + ADP <=> ATP + alpha-D-glucose | intracellular | 2.7.1.1, 2.7.1.2 | AFLV_RS04870 [Aflv_0895] | -
alpha-D-Glucose 6-phosphate phosphohydrolase | H2O + alpha-D-glucose 6-phosphate(2-) <=> phosphate + alpha-D-glucose | intracellular | 3.1.3.9 | AFLV_RS04870 [Aflv_0895] | -
Polyphosphate:D-glucose 6-phosphotransferase | an oligophosphate + alpha-D-glucose <=> an oligophosphate + alpha-D-glucose 6-phosphate(2-) | intracellular | 2.7.1.63 | AFLV_RS04870 [Aflv_0895] | -
Polyphosphate:D-glucose 6-phosphotransferase | beta-D-glucose + an oligophosphate <=> an oligophosphate + beta-D-glucose 6-phosphate(2-) | intracellular | 2.7.1.63 | AFLV_RS04870 [Aflv_0895] | -
ADP:D-glucose 6-phosphotransferase | H(+) + AMP + beta-D-glucose 6-phosphate(2-) <=> beta-D-glucose + ADP | intracellular | 2.7.1.147 | AFLV_RS04870 [Aflv_0895] | -
ADP:D-glucose 6-phosphotransferase | H(+) + AMP + alpha-D-glucose 6-phosphate(2-) <=> ADP + alpha-D-glucose | intracellular | 2.7.1.147 | AFLV_RS04870 [Aflv_0895] | -
ADP:D-fructose-6-phosphate 1-phosphotransferase | H(+) + AMP + D-fructofuranose 1,6-bisphosphate(4-) <=> ADP + beta-D-fructofuranose 6-phosphate(2-) | intracellular | 2.7.1.146 | pfkA [Aflv_0499] or glpX [Aflv_2726] | -
3-phospho-D-glycerate 1,2-phosphomutase | H(+) + 2,3-bisphosphonato-D-glycerate(5-) <=> 3-phosphonato-D-glyceroyl phosphate(4-) | intracellular | 5.4.2.1, 5.4.2.4 | MetaCyc_GHEO_2604_MONOMER | -

Genes: AFLV_RS14195, MetaCyc_GHEO_2818_MONOMER, AFLV_RS01655, AFLV_RS06640, AFLV_RS06655, adh, MetaCyc_GHEO_321_MONOMER, MetaCyc_GHEO_1259_MONOMER, MetaCyc_GHEO_1301_MONOMER, MetaCyc_GHEO_1315_MONOMER, MetaCyc_GHEO_1318_MONOMER, MetaCyc_GHEO_1677_MONOMER, adhP, AFLV_RS06295, adhE, MetaCyc_GHEO_2903_MONOMER, AFLV_RS09885, pdhA, ilvB, ilvN, AFLV_RS06650, lpdA, AFLV_RS09880, MetaCyc_GHEO_1964_MONOMER, MetaCyc_GHEO_1965_MONOMER, AFLV_RS04840, MetaCyc_GHEO_965_MONOMER, pyk, ndk, MetaCyc_GHEO_575_MONOMER, eno, MetaCyc_GHEO_2603_MONOMER, AFLV_RS07140, gpmI, MetaCyc_GHEO_1413_MONOMER, MetaCyc_GHEO_2604_MONOMER, AFLV_RS02970, gap, tpiA, MetaCyc_GHEO_2605_MONOMER, pfkA, glpX, MetaCyc_GHEO_574_MONOMER, MetaCyc_GHEO_2815_MONOMER, AFLV_RS14485, AFLV_RS12435, MetaCyc_GHEO_2475_MONOMER, AFLV_RS12040, MetaCyc_GHEO_2402_MONOMER, AFLV_RS04870, MetaCyc_GHEO_971_MONOMER, AFLV_RS03085, AFLV_RS08050, AFLV_RS08055, AFLV_RS05210, AFLV_RS05215, AFLV_RS05220, AFLV_RS13110, MetaCyc_GHEO_2606_MONOMER, pckA, MetaCyc_GHEO_488_MONOMER, acsA, mbcS, MetaCyc_GHEO_537_MONOMER, MetaCyc_GHEO_549_MONOMER, MetaCyc_GHEO_589_MONOMER, MetaCyc_GHEO_2607_MONOMER, pflB